Glycolysis in Deinococcus humi

Class: Carbohydrate degradation. Proteins placed by automatic annotation (unreviewed entries).

Sub-pathway: D-glyceraldehyde 3-phosphate and glycerone phosphate from D-glucose
Step 2 of 4: glucose-6-phosphate isomerase (EC 5.3.1.9). Genes: pgi (HNQ08_000517, A0A7W8JQP3)
  alpha-D-glucose 6-phosphate = beta-D-fructose 6-phosphate [RHEA:11816]
Step 3 of 4: 6-phosphofructokinase (EC 2.7.1.11). Genes: pfkA (HNQ08_000908, A0A7W8JS40)
  beta-D-fructose 6-phosphate + ATP = beta-D-fructose 1,6-bisphosphate + ADP + H(+) [RHEA:16109]

Sub-pathway: D-glyceraldehyde 3-phosphate from glycerone phosphate
Step 1 of 1: triose-phosphate isomerase (EC 5.3.1.1). Genes: tpiA (HNQ08_001693, A0A7W8JV97)
  D-glyceraldehyde 3-phosphate = dihydroxyacetone phosphate [RHEA:18585]

Sub-pathway: pyruvate from D-glyceraldehyde 3-phosphate
Step 2 of 5: phosphoglycerate kinase (EC 2.7.2.3). Genes: pgk (HNQ08_001692, A0A7W8NG44)
  (2R)-3-phosphoglycerate + ATP = (2R)-3-phospho-glyceroyl phosphate + ADP [RHEA:14801]
Step 3 of 5: phosphoglycerate mutase (2,3-diphosphoglycerate-dependent) (EC 5.4.2.11); phosphoglycerate mutase (2,3-diphosphoglycerate-independent) (EC 5.4.2.12). Genes: apgM (HNQ08_002486, A0A7W8NG40)
  (2R)-2-phosphoglycerate = (2R)-3-phosphoglycerate [RHEA:15901]
Step 4 of 5: phosphopyruvate hydratase (EC 4.2.1.11). Genes: eno (HNQ08_004669, A0A7W8NI75)
  (2R)-2-phosphoglycerate = phosphoenolpyruvate + H2O [RHEA:10164]
Step 5 of 5: pyruvate kinase (EC 2.7.1.40). Genes: HNQ08_004670 (A0A7W8NFL0)
  pyruvate + ATP = phosphoenolpyruvate + ADP + H(+) [RHEA:18157]
